L-methionine biosynthesis via de novo pathway in Halomonas urmiana

Class: Amino-acid biosynthesis. Proteins placed by automatic annotation (unreviewed entries).

Sub-pathway: L-homoserine from L-aspartate
Step 1 of 3: aspartate kinase (EC 2.7.2.4). Genes: FEI13_14780 (A0A5R8MDG3), FEI13_00355 (A0A5R8MMW8)
  L-aspartate + ATP = 4-phospho-L-aspartate + ADP [RHEA:23776]
Step 2 of 3: aspartate-semialdehyde dehydrogenase (EC 1.2.1.11). Genes: asd (FEI13_12870, A0A5R8MEV4)
  L-aspartate 4-semialdehyde + phosphate + NADP(+) = 4-phospho-L-aspartate + NADPH + H(+) [RHEA:24284]
Step 3 of 3: homoserine dehydrogenase (EC 1.1.1.3). Genes: FEI13_10355 (A0A5R8MGH9)
  L-homoserine + NAD(+) = L-aspartate 4-semialdehyde + NADH + H(+) [RHEA:15757]

Sub-pathway: O-succinyl-L-homoserine from L-homoserine
Step 1 of 1: homoserine O-succinyltransferase (EC 2.3.1.46). Genes: metXS (FEI13_00040, A0A5R8MMR8)
  L-homoserine + succinyl-CoA = O-succinyl-L-homoserine + CoA [RHEA:22008]

Sub-pathway: L-homocysteine from O-succinyl-L-homoserine
Step 1 of 1. Genes: metZ (FEI13_12925, A0A5R8MER1)
  O-succinyl-L-homoserine + hydrogen sulfide = L-homocysteine + succinate [RHEA:27826]

Sub-pathway: L-methionine from L-homocysteine (MetE route)
Step 1 of 1: 5-methyltetrahydropteroyltriglutamate--homocysteine S-methyltransferase (EC 2.1.1.14). Genes: metE (FEI13_11775, A0A5R8MFA1)
  5-methyltetrahydropteroyltri-L-glutamate + L-homocysteine = tetrahydropteroyltri-L-glutamate + L-methionine [RHEA:21196]

Sub-pathway: L-methionine from L-homocysteine (MetH route)
Step 1 of 1: methionine synthase (EC 2.1.1.13). Genes: metH (FEI13_01995, A0A5R8MMC0)
  (6S)-5-methyl-5,6,7,8-tetrahydrofolate + L-homocysteine = (6S)-5,6,7,8-tetrahydrofolate + L-methionine [RHEA:11172]
